Pyridoxal 5'-phosphate salvage in Acinetobacter amyesii

Class: Cofactor metabolism. Proteins placed by automatic annotation (unreviewed entries).

Sub-pathway: pyridoxal 5'-phosphate from pyridoxine 5'-phosphate
Step 1 of 1: pyridoxal 5'-phosphate synthase (EC 1.4.3.5). Genes: pdxH (B1202_10580, A0A1T1GWD1)
  pyridoxine 5'-phosphate + O2 = pyridoxal 5'-phosphate + H2O2 [RHEA:15149]
  pyridoxamine 5'-phosphate + O2 + H2O = pyridoxal 5'-phosphate + H2O2 + NH4(+) [RHEA:15817]
